Pathway: Peptidoglycan biosynthesis - Helicobacter hepaticus
KEGG pathway hhe00550
Organism: Helicobacter hepaticus (Prokaryotes > Bacteria > Campylobacterota > Helicobacter)
Genes are placed on KEGG's reference pathway by orthology. The organism may not use every step.
Class: Metabolism > Glycan biosynthesis and metabolism

Peptidoglycan is a macromolecule made of long aminosugar strands cross-linked by short peptides. It forms the cell wall in bacteria surrounding the cytoplasmic membrane. The glycan strands are typically comprised of repeating N-acetylglucosamine (GlcNAc) and N-acetylmuramic acid (MurNAc) disaccharides. Each MurNAc is linked to a peptide of three to five amino acid residues. Disaccharide subunits are first assembled on the cytoplasmic side of the bacterial membrane on a polyisoprenoid anchor (lipid I and II). Polymerization of disaccharide subunits by transglycosylases and cross-linking of glycan strands by transpeptidases occur on the other side of the membrane. Bacterial cell wall biosynthesis inhibitors form a major class of antibiotics.

## Reactions
* UDP-N-acetyl-alpha-D-glucosamine => UDP-N-acetyl-3-(1-carboxyvinyl)-D-glucosamine. Phosphoenolpyruvate + UDP-N-acetyl-alpha-D-glucosamine <=> UDP-N-acetyl-3-(1-carboxyvinyl)-D-glucosamine + Orthophosphate (R00660, EC 2.5.1.7). Catalysed by UDP-N-acetylglucosamine 1-carboxyvinyltransferase: murA (HH_0576).
* UDP-N-acetyl-3-(1-carboxyvinyl)-D-glucosamine => UDP-N-acetylmuramate. UDP-N-acetylmuramate + NAD+ <=> UDP-N-acetyl-3-(1-carboxyvinyl)-D-glucosamine + NADH + H+ (R03191, EC 1.3.1.98). Catalysed by UDP-N-acetylmuramate dehydrogenase: murB (HH_0439).
* UDP-N-acetylmuramate => UDP-N-acetylmuramoyl-L-alanine. ATP + UDP-N-acetylmuramate + L-Alanine <=> ADP + Orthophosphate + UDP-N-acetylmuramoyl-L-alanine (R03193, EC 6.3.2.8). Catalysed by UDP-N-acetylmuramate--alanine ligase: murC (HH_0373).
* UDP-N-acetylmuramoyl-L-alanine => UDP-N-acetylmuramoyl-L-alanyl-D-glutamate. ATP + UDP-N-acetylmuramoyl-L-alanine + D-Glutamate <=> ADP + Orthophosphate + UDP-N-acetylmuramoyl-L-alanyl-D-glutamate (R02783, EC 6.3.2.9). Catalysed by UDP-N-acetylmuramoylalanine--D-glutamate ligase: murD (HH_1167).
* UDP-N-acetylmuramoyl-L-alanyl-gamma-D-glutamyl-L-lysine + D-Alanyl-D-alanine => UDPMurNAc(oyl-L-Ala-D-gamma-Glu-L-Lys-D-Ala-D-Ala). ATP + UDP-N-acetylmuramoyl-L-alanyl-gamma-D-glutamyl-L-lysine + D-Alanyl-D-alanine <=> ADP + Orthophosphate + UDPMurNAc(oyl-L-Ala-D-gamma-Glu-L-Lys-D-Ala-D-Ala) (R04573, EC 6.3.2.10). Catalysed by UDP-N-acetylmuramoyl-tripeptide--D-alanyl-D-alanine ligase: HH_0128.
* UDPMurNAc(oyl-L-Ala-D-gamma-Glu-L-Lys-D-Ala-D-Ala) + di-trans,poly-cis-Undecaprenyl phosphate => MurAc(oyl-L-Ala-D-gamma-Glu-L-Lys-D-Ala-D-Ala)-diphospho-undecaprenol. UDPMurNAc(oyl-L-Ala-D-gamma-Glu-L-Lys-D-Ala-D-Ala) + di-trans,poly-cis-Undecaprenyl phosphate <=> UMP + MurAc(oyl-L-Ala-D-gamma-Glu-L-Lys-D-Ala-D-Ala)-diphospho-undecaprenol (R05629, EC 2.7.8.13). Catalysed by phospho-N-acetylmuramoyl-pentapeptide-transferase: mraY (HH_1168).
* MurAc(oyl-L-Ala-D-gamma-Glu-L-Lys-D-Ala-D-Ala)-diphospho-undecaprenol => Undecaprenyl-diphospho-N-acetylmuramoyl-(N-acetylglucosamine)-L-alanyl-gamma-D-glutamyl-L-lysyl-D-alanyl-D-alanine. MurAc(oyl-L-Ala-D-gamma-Glu-L-Lys-D-Ala-D-Ala)-diphospho-undecaprenol + UDP-N-acetyl-alpha-D-glucosamine <=> Undecaprenyl-diphospho-N-acetylmuramoyl-(N-acetylglucosamine)-L-alanyl-gamma-D-glutamyl-L-lysyl-D-alanyl-D-alanine + UDP (R05662, EC 2.4.1.227). Catalysed by UDP-N-acetylglucosamine--N-acetylmuramyl-(pentapeptide) pyrophosphoryl-undecaprenol N-acetylglucosamine transferase: murG (HH_0927).
* UDP-N-acetylmuramoyl-L-alanyl-D-glutamate => UDP-N-acetylmuramoyl-L-alanyl-gamma-D-glutamyl-meso-2,6-diaminopimelate. ATP + UDP-N-acetylmuramoyl-L-alanyl-D-glutamate + meso-2,6-Diaminoheptanedioate <=> ADP + Orthophosphate + UDP-N-acetylmuramoyl-L-alanyl-gamma-D-glutamyl-meso-2,6-diaminopimelate (R02788, EC 6.3.2.13). Catalysed by UDP-N-acetylmuramoyl-L-alanyl-D-glutamate--2,6-diaminopimelate ligase: murE (HH_1865).
* UDP-N-acetylmuramoyl-L-alanyl-gamma-D-glutamyl-meso-2,6-diaminopimelate + D-Alanyl-D-alanine => UDP-N-acetylmuramoyl-L-alanyl-D-glutamyl-6-carboxy-L-lysyl-D-alanyl-D-alanine. ATP + UDP-N-acetylmuramoyl-L-alanyl-gamma-D-glutamyl-meso-2,6-diaminopimelate + D-Alanyl-D-alanine <=> ADP + Orthophosphate + UDP-N-acetylmuramoyl-L-alanyl-D-glutamyl-6-carboxy-L-lysyl-D-alanyl-D-alanine (R04617, EC 6.3.2.10). Catalysed by UDP-N-acetylmuramoyl-tripeptide--D-alanyl-D-alanine ligase: HH_0128.
* UDP-N-acetylmuramoyl-L-alanyl-D-glutamyl-6-carboxy-L-lysyl-D-alanyl-D-alanine + di-trans,poly-cis-Undecaprenyl phosphate => Undecaprenyl-diphospho-N-acetylmuramoyl-L-alanyl-D-glutamyl-meso-2,6-diaminopimeloyl-D-alanyl-D-alanine. UDP-N-acetylmuramoyl-L-alanyl-D-glutamyl-6-carboxy-L-lysyl-D-alanyl-D-alanine + di-trans,poly-cis-Undecaprenyl phosphate <=> UMP + Undecaprenyl-diphospho-N-acetylmuramoyl-L-alanyl-D-glutamyl-meso-2,6-diaminopimeloyl-D-alanyl-D-alanine (R05630, EC 2.7.8.13). Catalysed by phospho-N-acetylmuramoyl-pentapeptide-transferase: mraY.
* Undecaprenyl-diphospho-N-acetylmuramoyl-L-alanyl-D-glutamyl-meso-2,6-diaminopimeloyl-D-alanyl-D-alanine => Undecaprenyl-diphospho-N-acetylmuramoyl-(N-acetylglucosamine)-L-alanyl-D-glutamyl-meso-2,6-diaminopimeloyl-D-alanyl-D-alanine. Undecaprenyl-diphospho-N-acetylmuramoyl-L-alanyl-D-glutamyl-meso-2,6-diaminopimeloyl-D-alanyl-D-alanine + UDP-N-acetyl-alpha-D-glucosamine <=> Undecaprenyl-diphospho-N-acetylmuramoyl-(N-acetylglucosamine)-L-alanyl-D-glutamyl-meso-2,6-diaminopimeloyl-D-alanyl-D-alanine + UDP (R05032, EC 2.4.1.227). Catalysed by UDP-N-acetylglucosamine--N-acetylmuramyl-(pentapeptide) pyrophosphoryl-undecaprenol N-acetylglucosamine transferase: murG.
* UDP-N-acetyl-3-(1-carboxyvinyl)-D-glucosamine => UDP-N-acetylmuramate. UDP-N-acetylmuramate + NADP+ <=> UDP-N-acetyl-3-(1-carboxyvinyl)-D-glucosamine + NADPH + H+ (R03192, EC 1.3.1.98). Catalysed by UDP-N-acetylmuramate dehydrogenase: murB.
* D-Alanine <=> D-Alanyl-D-alanine. ATP + 2 D-Alanine <=> ADP + Orthophosphate + D-Alanyl-D-alanine (R01150, EC 6.3.2.4). Catalysed by D-alanine-D-alanine ligase: ddl (HH_0131).
* trans,trans-Farnesyl diphosphate => di-trans,poly-cis-Undecaprenyl diphosphate. trans,trans-Farnesyl diphosphate + 8 Isopentenyl diphosphate <=> di-trans,poly-cis-Undecaprenyl diphosphate + 8 Diphosphate (R06447, EC 2.5.1.31). Catalysed by undecaprenyl diphosphate synthase: HH_1093.

## Other genes on the map
* HH_1410: conserved hypothetical protein [K03587; EC 3.4.16.4]
* ftsW_2 (HH_0102): putative cell division protein FtsW [K03588; EC 2.4.99.28]
* pbpA (HH_0890): penicillin-binding protein [K05366; EC 2.4.99.28, 3.4.16.4]
* HH_0733: conserved hypothetical protein [K05367; EC 2.4.99.28]
* HH_1332: penicillin-binding protein [K05515; EC 3.4.16.4]
* ftsW_1 (HH_0782): bacterial cell division membrane protein FtsW/MrdB/SpoVE [K05837; EC 2.4.99.28]
